L-kynurenine degradation in Blastobotrys ciferrii

Class: Amino-acid degradation. Proteins placed by automatic annotation (unreviewed entries).

Sub-pathway: L-alanine and anthranilate from L-kynurenine
Step 1 of 1: kynureninase (EC 3.7.1.3). Genes: BNA5 (TRICI_000265, A0A642VDW0)
  L-kynurenine + H2O = anthranilate + L-alanine + H(+) [RHEA:16813]
  3-hydroxy-L-kynurenine + H2O = 3-hydroxyanthranilate + L-alanine + H(+) [RHEA:25143]
